# Secondary metabolism > terpenoids > terpene biosynthesis > triterpenoid synthase

Organism: Setaria viridis
Source: MapMan bin assignment (PLAZA 5.0)

Genes assigned to this bin (19):
- LOC117862485 (cycloartenol synthase)
- LOC117864418 (achilleol B synthase)
- LOC117852781 (achilleol B synthase)
- LOC117856263 (achilleol B synthase)
- LOC117843999 (uncharacterized LOC117843999)
- Sevir.4G125401
- Sevir.1G089600
- LOC117850810 (cycloartenol synthase)
- LOC117860822 (cycloartenol Synthase)
- Sevir.4G282200
- LOC117864379 (achilleol B synthase)
- Sevir.4G125501
- LOC117843020 (achilleol B synthase)
- LOC117855859 (achilleol B synthase)
- LOC117851924 (achilleol B synthase)
- LOC117867052 (cycloartenol synthase)
- Sevir.8G073466
- LOC117864489 (achilleol B synthase)
- Sevir.2G160000

Identifier: 9.1.4.3
Parent bin: Secondary metabolism > terpenoids > terpene biosynthesis
